Protein homeostasis > ubiquitin-proteasome system > ubiquitin-fold protein conjugation > ubiquitin conjugation (ubiquitylation) > ubiquitin-ligase E3 activities > RING-domain E3 ligase activities > RING-H2-class ligase activities > ubiquitin protein ligase (BRH)
Oryza sativa ssp. japonica, MapMan bin assignment (PLAZA 5.0)

Identifier: 19.2.2.1.4.3.3.8
Parent bin: Protein homeostasis > ubiquitin-proteasome system > ubiquitin-fold protein conjugation > ubiquitin conjugation (ubiquitylation) > ubiquitin-ligase E3 activities > RING-domain E3 ligase activities > RING-H2-class ligase activities

Genes assigned to this bin (2):
- LOC4336757 (brassinosteroid-responsive RING protein 1)
- LOC4330324 (brassinosteroid-responsive RING protein 1)
